MapMan bin: Phytohormone action > abscisic acid > perception and signalling > perception modulator (ABAR)
Species: Sorghum bicolor
Database: MapMan bin assignment (PLAZA 5.0)
Identifier: 11.1.2.6
Parent bin: Phytohormone action > abscisic acid > perception and signalling

Genes assigned to this bin (1):
- LOC8085857 (magnesium-chelatase subunit ChlH, chloroplastic)
